AGORA2 Klebsiella oxytoca ERR2221348: NAD metabolism
Organism: Klebsiella oxytoca ERR2221348
18 reactions and 18 genes.
Reactions are grouped by the subsystem they have in other AGORA2 strains.

- L-aspartate + H2O + O2 -> Hydrogen peroxide + Ammonium + Oxaloacetate in the cytoplasm. L-aspartate oxidase (EC 1.4.3.16), encoded by ERR2221348.contigs.RAST.CDS.2563.
- L-aspartate + Fumarate -> H+ + Iminoaspartate + Succinate in the cytoplasm. L-aspartate oxidase (EC 1.4.3.16), no gene assigned.
- Dihydroxyacetone phosphate + Iminoaspartate -> 2 H2O + phosphate + quinolinate(2-) in the cytoplasm. quinolinate synthase (EC 4.1.99.-), encoded by ERR2221348.contigs.RAST.CDS.2812.
- 2 H+ + 5-Phospho-alpha-D-ribose 1-diphosphate + quinolinate(2-) -> CO2 + Nicotinate D-ribonucleotide + Diphosphate in the cytoplasm. Nicotinate-Nucleotide Diphosphorylase (Carboxylating) (EC 2.4.2.19), encoded by ERR2221348.contigs.RAST.CDS.3350.
- ATP + H+ + Nicotinate D-ribonucleotide -> Deamino-NAD+ + Diphosphate in the cytoplasm. Nicotinate-Nucleotide Adenylyltransferase (EC 2.7.7.1, 2.7.7.18), encoded by ERR2221348.contigs.RAST.CDS.2917.
- ATP + Deamino-NAD+ + Ammonium -> AMP + H+ + NAD+ + Diphosphate in the cytoplasm. NAD synthase (nh3) (EC 6.3.1.5, 6.3.5.1), encoded by ERR2221348.contigs.RAST.CDS.2706.
- 5,6-Dimethylbenzimidazole + Nicotinate D-ribonucleotide -> N1-(5-Phospho-alpha-D-ribosyl)-5,6-dimethylbenzimidazole + H+ + Nicotinate in the cytoplasm. Nicotinate-nucleotide dimethylbenzimidazole phosphoribosyltransferase (EC 2.4.2.21), encoded by ERR2221348.contigs.RAST.CDS.5509.
- H+ + Nicotinate + 5-Phospho-alpha-D-ribose 1-diphosphate -> Nicotinate D-ribonucleotide + Diphosphate in the cytoplasm. NAPRTase (EC 2.4.2.11), encoded by ERR2221348.contigs.RAST.CDS.1370.
- H2O + Nicotinate D-ribonucleotide -> Nicotinate D-ribonucleoside + phosphate in the cytoplasm. Nicotinate D-Ribonucleotide Phosphohydrolase (EC 3.1.3.-, 3.1.3.5), encoded by ERR2221348.contigs.RAST.CDS.4888 or ERR2221348.contigs.RAST.CDS.880.
- H+ + Nicotinate + alpha-D-Ribose 1-phosphate <-> Nicotinate D-ribonucleoside + phosphate in the cytoplasm. nucleotide phosphatase (EC 2.4.2.1), encoded by ERR2221348.contigs.RAST.CDS.1202 or ERR2221348.contigs.RAST.CDS.2651.
- L-aspartate + O2 -> Hydrogen peroxide + H+ + Iminoaspartate in the cytoplasm. L-aspartate oxidase (EC 1.4.3.16), encoded by ERR2221348.contigs.RAST.CDS.2563.
- ATP + NAD+ -> ADP + H+ + NADP+ in the cytoplasm. NAD Kinase (EC 2.7.1.23), encoded by ERR2221348.contigs.RAST.CDS.3134.
- dTTP + NAD+ -> dTDP + H+ + NADP+ in the cytoplasm. NAD kinase (dTTP) (EC 2.7.1.23), encoded by ERR2221348.contigs.RAST.CDS.3134.
- ATP + H+ + NMN -> NAD+ + Diphosphate in the cytoplasm. nicotinamide-nucleotide adenylyltransferase (EC 2.7.7.1, 2.7.7.18), encoded by ERR2221348.contigs.RAST.CDS.1197.
- ADP + H+ + NMN -> ATP + N-Ribosylnicotinamide in the cytoplasm. NMN phosphatase (EC 3.1.3.2), encoded by ERR2221348.contigs.RAST.CDS.1197.
- phosphate + N-Ribosylnicotinamide <-> H+ + Nicotinamide + alpha-D-Ribose 1-phosphate in the cytoplasm. Purine-Nucleoside Phosphorylase (EC 2.4.2.-, 2.4.2.1), encoded by ERR2221348.contigs.RAST.CDS.2651 or ERR2221348.contigs.RAST.CDS.1202 or ERR2221348.contigs.RAST.CDS.1052.
- H2O + Nicotinamide -> Nicotinate + Ammonium in the cytoplasm. nicotinamidase (EC 3.5.1.19), encoded by ERR2221348.contigs.RAST.CDS.2677.
- NAD+ + NADPH <-> NADH + NADP+ in the cytoplasm. NAD(P) transhydrogenase (B-specific) (EC 1.6.1.1), encoded by ERR2221348.contigs.RAST.CDS.899 or ERR2221348.contigs.RAST.CDS.4050 or ERR2221348.contigs.RAST.CDS.4051.

Genes: ERR2221348.contigs.RAST.CDS.2563, ERR2221348.contigs.RAST.CDS.3134, ERR2221348.contigs.RAST.CDS.2706, ERR2221348.contigs.RAST.CDS.1370, ERR2221348.contigs.RAST.CDS.1197, ERR2221348.contigs.RAST.CDS.2677, ERR2221348.contigs.RAST.CDS.2917, ERR2221348.contigs.RAST.CDS.5509, ERR2221348.contigs.RAST.CDS.3350, ERR2221348.contigs.RAST.CDS.1202, ERR2221348.contigs.RAST.CDS.2651, ERR2221348.contigs.RAST.CDS.4888, ERR2221348.contigs.RAST.CDS.880, ERR2221348.contigs.RAST.CDS.1052, ERR2221348.contigs.RAST.CDS.2812, ERR2221348.contigs.RAST.CDS.899, ERR2221348.contigs.RAST.CDS.4050, ERR2221348.contigs.RAST.CDS.4051